L-phenylalanine biosynthesis in Bifidobacterium commune

Class: Amino-acid biosynthesis. Proteins placed by automatic annotation (unreviewed entries).

Sub-pathway: phenylpyruvate from prephenate
Step 1 of 1: prephenate dehydratase (EC 4.2.1.51). Genes: GA0061077_0198 (A0A1C4H0B5)
  prephenate + H(+) = 3-phenylpyruvate + CO2 + H2O [RHEA:21648]
